EMBL GEMs Actinopolyspora righensis DSM 45501: Citric Acid Cycle
Organism: Actinopolyspora righensis DSM 45501
13 reactions and 19 genes.
The model file names no subsystems; reactions are grouped by the subsystem or pathway that their identifiers have in BiGG, VMH, KEGG or MetaCyc, so a group may be only a fragment of its pathway.

reaction | equation | compartment | EC | gene rule | PMID
Oxoglutarate dehydrogenase (dihydrolipoamide S-succinyltransferase) | CoA + S Succinyldihydrolipoamide -> Succinyl-CoA + Dihydrolipoamide | cytosol | 2.3.1.61 | WP_092979321.1 or WP_092980548.1 | -
Succinyl-CoA synthetase (ADP-forming) | ATP + CoA + Succinate <-> ADP + Phosphate + Succinyl-CoA | cytosol | 6.2.1.5 | WP_092979492.1 and WP_092979493.1 | -
Fumarate reductase | Fumarate + Menaquinol 8 -> Menaquinone 8 + Succinate | cytosol | - | (WP_092978767.1 and WP_092979530.1 and WP_092979531.1 and WP_092979532.1) or (WP_092978770.1 and WP_092979530.1 and WP_092979531.1 and WP_092979532.1) or (WP_092979529.1 and WP_092979530.1 and WP_092979531.1 and WP_092979532.1) | -
Fumarate reductase | 2-Demethylmenaquinol 8 + Fumarate -> 2-Demethylmenaquinone 8 + Succinate | cytosol | 1.3.99.1 | (WP_092978767.1 and WP_092979530.1 and WP_092979531.1 and WP_092979532.1) or (WP_092978770.1 and WP_092979530.1 and WP_092979531.1 and WP_092979532.1) or (WP_092979529.1 and WP_092979530.1 and WP_092979531.1 and WP_092979532.1) | -
Fumarase | Fumarate + H2O <-> L-Malate | cytosol | 4.2.1.2 | WP_092979834.1 | -
Malate dehydrogenase | L-Malate + NAD+ <-> H+ + NADH + Oxaloacetate | cytosol | 1.1.1.37 | WP_092973319.1 or WP_092980969.1 | -
Citrate synthase | Acetyl-CoA + H2O + Oxaloacetate -> Citrate + CoA + H+ | cytosol | 2.3.3.3 | WP_092628874.1 or WP_092974257.1 | -
Aconitase | Citrate <-> Isocitrate | cytosol | 4.2.1.3 | WP_092980160.1 | -
Aconitase (half-reaction B, Isocitrate hydro-lyase) | Cis-Aconitate + H2O <-> Isocitrate | cytosol | 4.2.1.3 | WP_092980984.1 | -
Isocitrate dehydrogenase (NADP) | Isocitrate + NADP+ <-> 2-Oxoglutarate + CO2 + NADPH | cytosol | 1.1.1.42 | WP_092979503.1 | -
2 oxoglutarate decarboxylase | 2-Oxoglutarate + H+ -> CO2 + Succinic semialdehyde | cytosol | 4.1.1.71 | WP_092976166.1 | -
Aconitase (half-reaction A, Citrate hydro-lyase) | Citrate <-> Cis-Aconitate + H2O | cytosol | 4.2.1.3 | WP_092980984.1 | -
Succinate dehydrogenase | FADH2 + Fumarate -> FAD + Succinate | cytosol | 1.3.5.1 | (WP_092978767.1 and WP_092979530.1 and WP_092979531.1 and WP_092979532.1) or (WP_092978770.1 and WP_092979530.1 and WP_092979531.1 and WP_092979532.1) or (WP_092979529.1 and WP_092979530.1 and WP_092979531.1 and WP_092979532.1) | -

Genes: WP_092980160.1, WP_092980984.1, WP_092979321.1, WP_092980548.1, WP_092628874.1, WP_092974257.1, WP_092978767.1, WP_092979530.1, WP_092979531.1, WP_092979532.1, WP_092978770.1, WP_092979529.1, WP_092979834.1, WP_092979503.1, WP_092973319.1, WP_092980969.1, WP_092976166.1, WP_092979492.1, WP_092979493.1